# Purine metabolism - Roseovarius faecimaris
KEGG pathway rom00230
Organism: Roseovarius faecimaris (Prokaryotes > Bacteria > Alphaproteobacteria > Roseovarius)
Derived from the reference map by orthology, which does not show that the pathway is active here.
Class: Metabolism > Nucleotide metabolism

De novo purine biosynthesis, PRPP + glutamine => IMP (module M00048, complete in this genome)
(1) 5-Phospho-alpha-D-ribose 1-diphosphate + L-Glutamine => 5-Phosphoribosylamine. 5-Phosphoribosylamine + Diphosphate + L-Glutamate <=> L-Glutamine + 5-Phospho-alpha-D-ribose 1-diphosphate + H2O (R01072, EC 2.4.2.14). Catalysed by amidophosphoribosyltransferase: EI983_07050.
(2) 5-Phosphoribosylamine => 5'-Phosphoribosylglycinamide. ATP + 5-Phosphoribosylamine + Glycine <=> ADP + Orthophosphate + 5'-Phosphoribosylglycinamide (R04144, EC 6.3.4.13). Catalysed by phosphoribosylamine---glycine ligase: purD (EI983_05110).
(3) 5'-Phosphoribosylglycinamide => 5'-Phosphoribosyl-N-formylglycinamide. 10-Formyltetrahydrofolate + 5'-Phosphoribosylglycinamide <=> Tetrahydrofolate + 5'-Phosphoribosyl-N-formylglycinamide (R04325, EC 2.1.2.2). Catalysed by phosphoribosylglycinamide formyltransferase 1: EI983_08405.
(4) 5'-Phosphoribosyl-N-formylglycinamide => 2-(Formamido)-N1-(5'-phosphoribosyl)acetamidine. ATP + 5'-Phosphoribosyl-N-formylglycinamide + L-Glutamine + H2O <=> ADP + Orthophosphate + 2-(Formamido)-N1-(5'-phosphoribosyl)acetamidine + L-Glutamate (R04463, EC 6.3.5.3). Catalysed by phosphoribosylformylglycinamidine synthase subunit PurS: purS (EI983_08460); phosphoribosylformylglycinamidine synthase subunit PurQ / glutaminase: purQ (EI983_08470); phosphoribosylformylglycinamidine synthase subunit PurL: purL (EI983_07215).
(5) 2-(Formamido)-N1-(5'-phosphoribosyl)acetamidine => Aminoimidazole ribotide. ATP + 2-(Formamido)-N1-(5'-phosphoribosyl)acetamidine <=> ADP + Orthophosphate + Aminoimidazole ribotide (R04208, EC 6.3.3.1). Catalysed by phosphoribosylformylglycinamidine cyclo-ligase: EI983_08400.
(6) Aminoimidazole ribotide => 5-Carboxyamino-1-(5-phospho-D-ribosyl)imidazole. ATP + Aminoimidazole ribotide + HCO3- <=> ADP + Orthophosphate + 5-Carboxyamino-1-(5-phospho-D-ribosyl)imidazole (R07404, EC 6.3.4.18). Catalysed by 5-(carboxyamino)imidazole ribonucleotide synthase: EI983_06220.
(7) 5-Carboxyamino-1-(5-phospho-D-ribosyl)imidazole <=> 1-(5-Phospho-D-ribosyl)-5-amino-4-imidazolecarboxylate (R07405, EC 5.4.99.18). Catalysed by 5-(carboxyamino)imidazole ribonucleotide mutase: purE (EI983_06225).
(8) 1-(5-Phospho-D-ribosyl)-5-amino-4-imidazolecarboxylate <=> 1-(5'-Phosphoribosyl)-5-amino-4-(N-succinocarboxamide)-imidazole. ATP + 1-(5-Phospho-D-ribosyl)-5-amino-4-imidazolecarboxylate + L-Aspartate <=> ADP + Orthophosphate + 1-(5'-Phosphoribosyl)-5-amino-4-(N-succinocarboxamide)-imidazole (R04591, EC 6.3.2.6). Catalysed by phosphoribosylaminoimidazole-succinocarboxamide synthase: EI983_08455.
(9) 1-(5'-Phosphoribosyl)-5-amino-4-(N-succinocarboxamide)-imidazole <=> 1-(5'-Phosphoribosyl)-5-amino-4-imidazolecarboxamide. 1-(5'-Phosphoribosyl)-5-amino-4-(N-succinocarboxamide)-imidazole <=> Fumarate + 1-(5'-Phosphoribosyl)-5-amino-4-imidazolecarboxamide (R04559, EC 4.3.2.2). Catalysed by adenylosuccinate lyase: EI983_09550.
(10) 1-(5'-Phosphoribosyl)-5-amino-4-imidazolecarboxamide => 1-(5'-Phosphoribosyl)-5-formamido-4-imidazolecarboxamide. 10-Formyltetrahydrofolate + 1-(5'-Phosphoribosyl)-5-amino-4-imidazolecarboxamide <=> Tetrahydrofolate + 1-(5'-Phosphoribosyl)-5-formamido-4-imidazolecarboxamide (R04560, EC 2.1.2.3). Catalysed by phosphoribosylaminoimidazolecarboxamide formyltransferase / IMP cyclohydrolase: purH (EI983_16530).
(11) 1-(5'-Phosphoribosyl)-5-formamido-4-imidazolecarboxamide <=> IMP. IMP + H2O <=> 1-(5'-Phosphoribosyl)-5-formamido-4-imidazolecarboxamide (R01127, EC 3.5.4.10). Catalysed by phosphoribosylaminoimidazolecarboxamide formyltransferase / IMP cyclohydrolase: purH.

Adenine ribonucleotide degradation, AMP => Urate (module M00958, complete in this genome)
(1) AMP => IMP. Reaction R00181. No gene is listed for this step.
(2) IMP => Inosine. IMP + H2O <=> Inosine + Orthophosphate (R01126, EC 3.1.3.5). Catalysed by 5'/3'-nucleotidase: surE (EI983_07015); 5'-nucleotidase / UDP-sugar diphosphatase: EI983_06355.
(3) From the substrate of step 1: AMP => Adenosine. AMP + H2O <=> Adenosine + Orthophosphate (R00183, EC 3.1.3.5). Catalysed by 5'/3'-nucleotidase: surE; 5'-nucleotidase / UDP-sugar diphosphatase: EI983_06355.
(4) Adenosine => Inosine. Adenosine + H2O <=> Inosine + Ammonia (R01560, EC 3.5.4.4). Catalysed by purine-nucleoside/S-methyl-5'-thioadenosine phosphorylase / adenosine deaminase: pgeF (EI983_03645).
(5) Inosine <=> Hypoxanthine. Inosine + Orthophosphate <=> Hypoxanthine + alpha-D-Ribose 1-phosphate (R01863, EC 2.4.2.1). Catalysed by purine-nucleoside phosphorylase: deoD (EI983_03080); purine-nucleoside/S-methyl-5'-thioadenosine phosphorylase / adenosine deaminase: pgeF.
(6) Hypoxanthine => Xanthine. Hypoxanthine + NAD+ + H2O <=> Xanthine + NADH + H+ (R01768, EC 1.17.1.4). Catalysed by xanthine dehydrogenase small subunit: xdhA (EI983_16170); xanthine dehydrogenase large subunit: xdhB (EI983_16175).
(7) Xanthine => Urate. Xanthine + NAD+ + H2O <=> Urate + NADH + H+ (R02103, EC 1.17.1.4). Catalysed by xanthine dehydrogenase small subunit: xdhA; xanthine dehydrogenase large subunit: xdhB.

Guanine ribonucleotide biosynthesis, IMP => GDP,GTP (module M00050, complete in this genome)
(1) IMP => Xanthosine 5'-phosphate. IMP + NAD+ + H2O <=> Xanthosine 5'-phosphate + NADH + H+ (R01130, EC 1.1.1.205). Catalysed by IMP dehydrogenase: guaB (EI983_10040).
(2) Xanthosine 5'-phosphate => GMP. ATP + Xanthosine 5'-phosphate + Ammonia <=> AMP + Diphosphate + GMP (R01230, EC 6.3.5.2). Catalysed by GMP synthase (glutamine-hydrolysing): EI983_17135, EI983_07590. Alternatively: ATP + Xanthosine 5'-phosphate + L-Glutamine + H2O <=> AMP + Diphosphate + GMP + L-Glutamate (R01231, EC 6.3.5.2). Catalysed by GMP synthase (glutamine-hydrolysing): EI983_17135, EI983_07590.
(3) GMP <=> GDP. ATP + GMP <=> ADP + GDP (R00332, EC 2.7.4.8). Catalysed by guanylate kinase: EI983_08940.
(4) GDP <=> GTP. ATP + GDP <=> ADP + GTP (R00330, EC 2.7.4.6). Catalysed by nucleoside-diphosphate kinase: EI983_08160.

Adenine ribonucleotide biosynthesis, IMP => ADP,ATP (module M00049, complete in this genome)
(1) IMP => N6-(1,2-Dicarboxyethyl)-AMP. GTP + IMP + L-Aspartate <=> GDP + Orthophosphate + N6-(1,2-Dicarboxyethyl)-AMP (R01135, EC 6.3.4.4). Catalysed by adenylosuccinate synthase: EI983_06050.
(2) N6-(1,2-Dicarboxyethyl)-AMP => AMP. N6-(1,2-Dicarboxyethyl)-AMP <=> Fumarate + AMP (R01083, EC 4.3.2.2). Catalysed by adenylosuccinate lyase: EI983_09550.
(3) AMP <=> ADP. ATP + AMP <=> 2 ADP (R00127, EC 2.7.4.3). Catalysed by adenylate kinase: EI983_17105, EI983_04940.
(4) ADP <=> ATP. ATP + NDP <=> ADP + Nucleoside triphosphate (R00331, EC 2.7.4.6). Catalysed by nucleoside-diphosphate kinase: EI983_08160.

Guanine ribonucleotide degradation, GMP => Urate (module M00959, complete in this genome)
(1) GMP => Guanosine. GMP + H2O <=> Guanosine + Orthophosphate (R01227, EC 3.1.3.5). Catalysed by 5'/3'-nucleotidase: surE; 5'-nucleotidase / UDP-sugar diphosphatase: EI983_06355.
(2) Guanosine <=> Guanine. Guanosine + Orthophosphate <=> Guanine + alpha-D-Ribose 1-phosphate (R02147, EC 2.4.2.1). Catalysed by purine-nucleoside phosphorylase: deoD; purine-nucleoside/S-methyl-5'-thioadenosine phosphorylase / adenosine deaminase: pgeF.
(3) Guanine => Xanthine. Guanine + H2O <=> Xanthine + Ammonia (R01676, EC 3.5.4.3). Catalysed by guanine deaminase: guaD (EI983_11330).
(4) Xanthine => Urate. Reaction R02103 (xdhA, xdhB), as in step 7 of module M00958.

Deoxyribonucleotide biosynthesis, ADP/GDP/CDP/UDP => dATP/dGTP/dCTP/dUTP (module M00053, partly present)
(1) ADP => dADP. dADP + Thioredoxin disulfide + H2O <=> Thioredoxin + ADP (R02017, EC 1.17.4.1). Catalysed by ribonucleoside-diphosphate reductase alpha chain: EI983_07410, EI983_16125.
(2) dADP <=> dATP. ATP + dADP <=> ADP + dATP (R01137, EC 2.7.4.6). Catalysed by nucleoside-diphosphate kinase: EI983_08160.
(3) New starting compound: GDP => dGDP. dGDP + Thioredoxin disulfide + H2O <=> GDP + Thioredoxin (R02019, EC 1.17.4.1). Catalysed by ribonucleoside-diphosphate reductase alpha chain: EI983_07410, EI983_16125.
(4) dGDP <=> dGTP. ATP + dGDP <=> ADP + dGTP (R01857, EC 2.7.4.6). Catalysed by nucleoside-diphosphate kinase: EI983_08160.
(5) New starting compound: CDP => dCDP. dCDP + Thioredoxin disulfide + H2O <=> Thioredoxin + CDP (R02024, EC 1.17.4.1). Catalysed by ribonucleoside-diphosphate reductase alpha chain: EI983_07410, EI983_16125.
(6) dCDP => dCTP. ATP + dCDP <=> ADP + dCTP (R02326, EC 2.7.4.6). Catalysed by nucleoside-diphosphate kinase: EI983_08160.
(7) New starting compound: UDP => dUDP. dUDP + Thioredoxin disulfide + H2O <=> Thioredoxin + UDP (R02018, EC 1.17.4.1). Catalysed by ribonucleoside-diphosphate reductase alpha chain: EI983_07410, EI983_16125.
(8) dUDP => dUTP. ATP + dUDP <=> ADP + dUTP (R02331, EC 2.7.4.6). Catalysed by nucleoside-diphosphate kinase: EI983_08160.

Further reactions
* (S)-Allantoin <=> Allantoate. (S)-Allantoin + H2O <=> Allantoate (R02425, EC 3.5.2.5). Catalysed by allantoinase: puuE (EI983_16280).
* D-Ribose 5-phosphate => 5-Phospho-alpha-D-ribose 1-diphosphate. ATP + D-Ribose 5-phosphate <=> AMP + 5-Phospho-alpha-D-ribose 1-diphosphate (R01049, EC 2.7.6.1). Catalysed by ribose-phosphate pyrophosphokinase: EI983_11060, EI983_03490.
* 1-(5'-Phosphoribosyl)-5-amino-4-imidazolecarboxamide <=> 5-Amino-4-imidazolecarboxyamide. 1-(5'-Phosphoribosyl)-5-amino-4-imidazolecarboxamide + Diphosphate <=> 5-Amino-4-imidazolecarboxyamide + 5-Phospho-alpha-D-ribose 1-diphosphate (R04378, EC 2.4.2.7). Catalysed by adenine phosphoribosyltransferase: EI983_11065, EI983_04090.
* AMP => Adenine. AMP + H2O <=> Adenine + D-Ribose 5-phosphate (R00182, EC 3.2.2.4). Catalysed by AMP nucleosidase: EI983_00540.
* Adenine => Hypoxanthine. Adenine + H2O <=> Hypoxanthine + Ammonia (R01244, EC 3.5.4.2). Catalysed by adenine deaminase: ade (EI983_17115).
* Hypoxanthine => IMP. IMP + Diphosphate <=> Hypoxanthine + 5-Phospho-alpha-D-ribose 1-diphosphate (R01132, EC 2.4.2.8). Catalysed by hypoxanthine phosphoribosyltransferase: hpt (EI983_09205).
* Adenine <=> Deoxyadenosine. Deoxyadenosine + Orthophosphate <=> Adenine + 2-Deoxy-D-ribose 1-phosphate (R02557, EC 2.4.2.1). Catalysed by purine-nucleoside phosphorylase: deoD.
* dAMP <=> dADP. ATP + dAMP <=> ADP + dADP (R01547, EC 2.7.4.3). Catalysed by adenylate kinase: EI983_17105, EI983_04940.
* dAMP <=> Deoxyadenosine. dAMP + H2O <=> Deoxyadenosine + Orthophosphate (R02088, EC 3.1.3.5, 3.1.3.89). Catalysed by 5'/3'-nucleotidase: surE; 5'-nucleotidase: EI983_18640; 5'-nucleotidase / UDP-sugar diphosphatase: EI983_06355.
* Deoxyinosine <=> Hypoxanthine. Deoxyinosine + Orthophosphate <=> Hypoxanthine + 2-Deoxy-D-ribose 1-phosphate (R02748, EC 2.4.2.1). Catalysed by purine-nucleoside phosphorylase: deoD.
* AMP <=> Adenine. AMP + Diphosphate <=> Adenine + 5-Phospho-alpha-D-ribose 1-diphosphate (R00190, EC 2.4.2.7). Catalysed by adenine phosphoribosyltransferase: EI983_11065, EI983_04090.
* Adenosine <=> Adenine. Adenosine + Orthophosphate <=> Adenine + alpha-D-Ribose 1-phosphate (R01561, EC 2.4.2.1). Catalysed by purine-nucleoside phosphorylase: deoD; purine-nucleoside/S-methyl-5'-thioadenosine phosphorylase / adenosine deaminase: pgeF.
* Xanthine => Xanthosine 5'-phosphate. Xanthosine 5'-phosphate + Diphosphate <=> Xanthine + 5-Phospho-alpha-D-ribose 1-diphosphate (R02142, EC 2.4.2.22, 2.4.2.8). Catalysed by hypoxanthine phosphoribosyltransferase: hpt; xanthine phosphoribosyltransferase: EI983_07370.
* Xanthosine 5'-phosphate => Xanthosine. Xanthosine 5'-phosphate + H2O <=> Xanthosine + Orthophosphate (R02719, EC 3.1.3.5). Catalysed by 5'/3'-nucleotidase: surE; 5'-nucleotidase / UDP-sugar diphosphatase: EI983_06355.
* Xanthosine <=> Xanthine. Xanthosine + Orthophosphate <=> Xanthine + alpha-D-Ribose 1-phosphate (R02297, EC 2.4.2.1). Catalysed by purine-nucleoside phosphorylase: deoD.
* (S)-Allantoin <=> (R)(-)-Allantoin (R03925, EC 5.1.99.3). Catalysed by allantoin racemase: EI983_16285.
* (S)-Ureidoglycine => (S)-Ureidoglycolate. (S)-Ureidoglycine + H2O <=> (S)-Ureidoglycolate + Ammonia (R05554, EC 3.5.3.26). Catalysed by (S)-ureidoglycine aminohydrolase: EI983_16270.
* (S)-Ureidoglycolate <=> Urea + Glyoxylate. (S)-Ureidoglycolate <=> Glyoxylate + Urea (R00776, EC 4.3.2.3). Catalysed by ureidoglycolate lyase: EI983_16275.
* ATP => AMP. ATP + H2O <=> AMP + Diphosphate (R00087, EC 3.6.1.9). Catalysed by nucleoside triphosphate diphosphatase: EI983_08050.
* 3',5'-Cyclic AMP => AMP. 3',5'-Cyclic AMP + H2O <=> AMP (R00191, EC 3.1.4.53). Catalysed by 3',5'-cyclic-AMP phosphodiesterase: EI983_11620, EI983_13510.
* Guanine => GMP. GMP + Diphosphate <=> Guanine + 5-Phospho-alpha-D-ribose 1-diphosphate (R01229, EC 2.4.2.22, 2.4.2.8). Catalysed by hypoxanthine phosphoribosyltransferase: hpt; xanthine phosphoribosyltransferase: EI983_07370.
* dGTP => dGMP. dGTP + H2O <=> dGMP + Diphosphate (R01855, EC 3.6.1.-). Catalysed by XTP/dITP diphosphohydrolase: rdgB (EI983_18470).
* dGMP <=> Deoxyguanosine. dGMP + H2O <=> Deoxyguanosine + Orthophosphate (R01968, EC 3.1.3.5, 3.1.3.89). Catalysed by 5'/3'-nucleotidase: surE; 5'-nucleotidase: EI983_18640; 5'-nucleotidase / UDP-sugar diphosphatase: EI983_06355.
* dGMP <=> dGDP. ATP + dGMP <=> ADP + dGDP (R02090, EC 2.7.4.8). Catalysed by guanylate kinase: EI983_08940.
* N6-Succino-2-amino-2'-deoxyadenylate => dZMP. N6-Succino-2-amino-2'-deoxyadenylate <=> dZMP + Fumarate (R12851, EC 4.3.2.2). Catalysed by adenylosuccinate lyase: EI983_09550.
* dZMP => dZDP. dZMP + ATP <=> dZDP + ADP (R12852, EC 2.7.4.8). Catalysed by guanylate kinase: EI983_08940.
* dZDP => dZTP. dZDP + ATP <=> dZTP + ADP (R12853, EC 2.7.4.6). Catalysed by nucleoside-diphosphate kinase: EI983_08160.
* Deoxyguanosine <=> Guanine. Deoxyguanosine + Orthophosphate <=> Guanine + 2-Deoxy-D-ribose 1-phosphate (R01969, EC 2.4.2.1). Catalysed by purine-nucleoside phosphorylase: deoD.
* dGTP => Deoxyguanosine. dGTP + H2O <=> Deoxyguanosine + Triphosphate (R01856, EC 3.1.5.1). Catalysed by dGTPase: EI983_10240.
* GTP => GMP. GTP + H2O <=> GMP + Diphosphate (R00426, EC 3.6.1.9). Catalysed by nucleoside triphosphate diphosphatase: EI983_08050.
* GTP => Guanosine 3'-diphosphate 5'-triphosphate. ATP + GTP <=> AMP + Guanosine 3'-diphosphate 5'-triphosphate (R00429, EC 2.7.6.5). Catalysed by GTP diphosphokinase / guanosine-3',5'-bis(diphosphate) 3'-diphosphatase: EI983_14500.
* Guanosine 3'-diphosphate 5'-triphosphate <=> Guanosine 3',5'-bis(diphosphate). Guanosine 3'-diphosphate 5'-triphosphate + H2O <=> Guanosine 3',5'-bis(diphosphate) + Orthophosphate (R03409, EC 3.6.1.11, 3.6.1.40). Catalysed by exopolyphosphatase / guanosine-5'-triphosphate,3'-diphosphate pyrophosphatase: EI983_08920, EI983_05740.
* Guanosine 3',5'-bis(diphosphate) <=> GDP. Guanosine 3',5'-bis(diphosphate) + H2O <=> GDP + Diphosphate (R00336, EC 3.1.7.2). Catalysed by GTP diphosphokinase / guanosine-3',5'-bis(diphosphate) 3'-diphosphatase: EI983_14500.
* IDP <=> ITP. ATP + IDP <=> ADP + ITP (R00722, EC 2.7.4.6). Catalysed by nucleoside-diphosphate kinase: EI983_08160.
* ITP => IMP. ITP + H2O <=> IMP + Diphosphate (R00720, EC 3.6.1.66). Catalysed by XTP/dITP diphosphohydrolase: rdgB; nucleoside triphosphate diphosphatase: EI983_08050.
* ADP-ribose => D-Ribose 5-phosphate. ADP-ribose + H2O <=> AMP + D-Ribose 5-phosphate (R01054, EC 3.6.1.13, 3.6.1.-). Catalysed by ADP-ribose diphosphatase: EI983_08590.
* alpha-D-Ribose 1-phosphate <=> D-Ribose 5-phosphate (R01057, EC 5.4.2.2, 5.4.2.7). Catalysed by phosphopentomutase: EI983_16570; phosphomannomutase / phosphoglucomutase: EI983_03255.
* XTP => Xanthosine 5'-phosphate. XTP + H2O <=> Xanthosine 5'-phosphate + Diphosphate (R02720, EC 3.6.1.66). Catalysed by XTP/dITP diphosphohydrolase: rdgB.
* dIDP <=> dITP. ATP + dIDP <=> ADP + dITP (R03530, EC 2.7.4.6). Catalysed by nucleoside-diphosphate kinase: EI983_08160.
* dITP => 2'-Deoxyinosine 5'-phosphate. dITP + H2O <=> 2'-Deoxyinosine 5'-phosphate + Diphosphate (R03531, EC 3.6.1.66). Catalysed by XTP/dITP diphosphohydrolase: rdgB.
* 2',3'-Cyclic AMP => 3'-AMP. 2',3'-Cyclic AMP + H2O <=> 3'-AMP (R03537, EC 3.1.4.16). Catalysed by 2',3'-cyclic-nucleotide 2'-phosphodiesterase / 3'-nucleotidase: EI983_14935; 2',3'-cyclic-nucleotide 2'-phosphodiesterase: EI983_06150.
* 3'-AMP => Adenosine. 3'-AMP + H2O <=> Adenosine + Orthophosphate (R01562, EC 3.1.3.6). Catalysed by 2',3'-cyclic-nucleotide 2'-phosphodiesterase / 3'-nucleotidase: EI983_14935; 5'/3'-nucleotidase: surE.
* 2',3'-Cyclic GMP => Guanosine 3'-phosphate. 2',3'-Cyclic GMP + H2O <=> Guanosine 3'-phosphate (R05135, EC 3.1.4.16). Catalysed by 2',3'-cyclic-nucleotide 2'-phosphodiesterase / 3'-nucleotidase: EI983_14935; 2',3'-cyclic-nucleotide 2'-phosphodiesterase: EI983_06150.
* Guanosine 3'-phosphate => Guanosine. Guanosine 3'-phosphate + H2O <=> Guanosine + Orthophosphate (R02148, EC 3.1.3.6). Catalysed by 2',3'-cyclic-nucleotide 2'-phosphodiesterase / 3'-nucleotidase: EI983_14935; 5'/3'-nucleotidase: surE.
* Sulfate => Adenylyl sulfate. ATP + Sulfate <=> Diphosphate + Adenylyl sulfate (R00529, EC 2.7.7.4). Catalysed by sulfate adenylyltransferase: EI983_03670.

Modules complete in this genome
* De novo purine biosynthesis, PRPP + glutamine => IMP (M00048)
* Adenine ribonucleotide biosynthesis, IMP => ADP,ATP (M00049)
* Guanine ribonucleotide biosynthesis, IMP => GDP,GTP (M00050)
* PRPP biosynthesis, ribose-5P => PRPP (M00005)
* Guanine ribonucleotide degradation, GMP => Urate (M00959)
* Adenine ribonucleotide degradation, AMP => Urate (M00958)
